# Phenylalanine, tyrosine and tryptophan biosynthesis - Candidatus Nitrohelix vancouverensis
KEGG pathway nva00400
Organism: Candidatus Nitrohelix vancouverensis (Prokaryotes > Bacteria > Nitrospinota > Nitrohelix)
Genes are placed on KEGG's reference pathway by orthology. The organism may not use every step.
Only part of this genome's gene assignments is listed here.
Class: Metabolism > Amino acid metabolism

Shikimate pathway, phosphoenolpyruvate + erythrose-4P => chorismate (module M00022, complete in this genome)
Step 1: Phosphoenolpyruvate + D-Erythrose 4-phosphate => 2-Dehydro-3-deoxy-D-arabino-heptonate 7-phosphate. Phosphoenolpyruvate + D-Erythrose 4-phosphate + H2O <=> 2-Dehydro-3-deoxy-D-arabino-heptonate 7-phosphate + Orthophosphate (R01826, EC 2.5.1.54). Catalysed by 3-deoxy-7-phosphoheptulonate synthase: aroF (G3M78_05380).
Step 2: 2-Dehydro-3-deoxy-D-arabino-heptonate 7-phosphate => 3-Dehydroquinate. Reaction R03083.
Step 3: 3-Dehydroquinate <=> 3-Dehydroshikimate. 3-Dehydroquinate <=> 3-Dehydroshikimate + H2O (R03084, EC 4.2.1.10). Catalysed by 3-dehydroquinate dehydratase / shikimate dehydrogenase: aroE (G3M78_03000).
Step 4: 3-Dehydroshikimate <=> Shikimate. Shikimate + NADP+ <=> 3-Dehydroshikimate + NADPH + H+ (R02413, EC 1.1.1.25). Catalysed by 3-dehydroquinate dehydratase / shikimate dehydrogenase: aroE.
Step 5: Shikimate => Shikimate 3-phosphate. Reaction R02412.
Step 6: Shikimate 3-phosphate <=> 5-O-(1-Carboxyvinyl)-3-phosphoshikimate. Phosphoenolpyruvate + Shikimate 3-phosphate <=> Orthophosphate + 5-O-(1-Carboxyvinyl)-3-phosphoshikimate (R03460, EC 2.5.1.19). Catalysed by 3-phosphoshikimate 1-carboxyvinyltransferase: aroA (G3M78_07410).
Step 7: 5-O-(1-Carboxyvinyl)-3-phosphoshikimate => Chorismate. 5-O-(1-Carboxyvinyl)-3-phosphoshikimate <=> Chorismate + Orthophosphate (R01714, EC 4.2.3.5). Catalysed by chorismate synthase: aroC (G3M78_03530).

Tryptophan biosynthesis, chorismate => tryptophan (module M00023, complete in this genome)
Step 1: Chorismate => Anthranilate. Chorismate + Ammonia <=> Anthranilate + Pyruvate + H2O (R00985, EC 4.1.3.27). Catalysed by anthranilate synthase component I: G3M78_11030; anthranilate synthase component II: G3M78_09695. Alternatively: Chorismate + L-Glutamine <=> Anthranilate + Pyruvate + L-Glutamate (R00986, EC 4.1.3.27). Catalysed by anthranilate synthase component I: G3M78_11030; anthranilate synthase component II: G3M78_09695.
Step 2: Anthranilate <=> N-(5-Phospho-D-ribosyl)anthranilate. N-(5-Phospho-D-ribosyl)anthranilate + Diphosphate <=> Anthranilate + 5-Phospho-alpha-D-ribose 1-diphosphate (R01073, EC 2.4.2.18). Catalysed by anthranilate phosphoribosyltransferase: trpD (G3M78_09700).
Step 3: N-(5-Phospho-D-ribosyl)anthranilate <=> 1-(2-Carboxyphenylamino)-1-deoxy-D-ribulose 5-phosphate. Reaction R03509.
Step 4: 1-(2-Carboxyphenylamino)-1-deoxy-D-ribulose 5-phosphate <=> Indoleglycerol phosphate. 1-(2-Carboxyphenylamino)-1-deoxy-D-ribulose 5-phosphate <=> Indoleglycerol phosphate + CO2 + H2O (R03508, EC 4.1.1.48). Catalysed by indole-3-glycerol phosphate synthase: G3M78_09705.
Step 5: Indoleglycerol phosphate <=> L-Tryptophan. L-Serine + Indoleglycerol phosphate <=> L-Tryptophan + D-Glyceraldehyde 3-phosphate + H2O (R02722, EC 4.2.1.20). Catalysed by tryptophan synthase beta chain: trpB (G3M78_09715).

Tyrosine biosynthesis, chorismate => arogenate => tyrosine (module M00040, partly present)
Step 1: Chorismate <=> Prephenate (R01715, EC 5.4.99.5). Catalysed by chorismate mutase / prephenate dehydratase: pheA (G3M78_03500).
Step 2: Prephenate => L-Arogenate. Reaction R01731.
Step 3: L-Arogenate => L-Tyrosine. L-Arogenate + NAD+ <=> L-Tyrosine + CO2 + NADH + H+ (R00732, EC 1.3.1.43). Catalysed by cyclohexadieny/prephenate dehydrogenase: G3M78_03505.

Further reactions
* Prephenate => Phenylpyruvate. Prephenate <=> Phenylpyruvate + H2O + CO2 (R01373, EC 4.2.1.51). Catalysed by chorismate mutase / prephenate dehydratase: pheA.
* Phenylpyruvate <=> L-Phenylalanine. L-Phenylalanine + 2-Oxoglutarate <=> Phenylpyruvate + L-Glutamate (R00694, EC 2.6.1.1, 2.6.1.9). Catalysed by histidinol-phosphate aminotransferase: hisC (G3M78_10275); aspartate aminotransferase: G3M78_05440.
* Prephenate <=> 3-(4-Hydroxyphenyl)pyruvate. Prephenate + NAD+ <=> 3-(4-Hydroxyphenyl)pyruvate + CO2 + NADH + H+ (R01728, EC 1.3.1.12). Catalysed by cyclohexadieny/prephenate dehydrogenase: G3M78_03505.
* 3-(4-Hydroxyphenyl)pyruvate <=> L-Tyrosine. L-Tyrosine + 2-Oxoglutarate <=> 3-(4-Hydroxyphenyl)pyruvate + L-Glutamate (R00734, EC 2.6.1.1, 2.6.1.9). Catalysed by histidinol-phosphate aminotransferase: hisC; aspartate aminotransferase: G3M78_05440.
* L-Arogenate => L-Phenylalanine. L-Arogenate <=> L-Phenylalanine + H2O + CO2 (R00691, EC 4.2.1.51). Catalysed by chorismate mutase / prephenate dehydratase: pheA.
* Indoleglycerol phosphate <=> Indole. Indoleglycerol phosphate <=> Indole + D-Glyceraldehyde 3-phosphate (R02340, EC 4.2.1.20). Catalysed by tryptophan synthase beta chain: trpB.
* Indole => L-Tryptophan. L-Serine + Indole <=> L-Tryptophan + H2O (R00674, EC 4.2.1.20). Catalysed by tryptophan synthase beta chain: trpB.

Modules complete in this genome
* Shikimate pathway, phosphoenolpyruvate + erythrose-4P => chorismate (M00022)
* Tryptophan biosynthesis, chorismate => tryptophan (M00023)
